Nutrient uptake > metal homeostasis > iron > iron storage > non-haem ferritin
Dioscorea dumetorum, MapMan bin assignment (PLAZA 5.0)

Identifier: 25.4.2.4.1
Parent bin: Nutrient uptake > metal homeostasis > iron > iron storage

Genes assigned to this bin (7):
- DDU022G0028
- DDU550G0868
- DDU328G0010
- DDU743G0224
- DDU328G0009
- DDU059G0327
- DDU743G0117
